Pathway: Pentose phosphate pathway - Streptomyces chromofuscus
KEGG pathway schf00030
Organism: Streptomyces chromofuscus (Prokaryotes > Bacteria > Actinomycetota > Streptomyces)
Projected from a reference pathway through KEGG orthologs, so not all of it need apply to this organism.
Only part of this genome's gene assignments is listed here.
Class: Metabolism > Carbohydrate metabolism

[Pentose phosphate pathway (Pentose phosphate cycle) (module M00004, complete in this genome)]
1) beta-D-Glucose 6-phosphate => D-Glucono-1,5-lactone 6-phosphate. beta-D-Glucose 6-phosphate + NADP+ <=> D-Glucono-1,5-lactone 6-phosphate + NADPH + H+ (R02736, EC 1.1.1.363, 1.1.1.49). Catalysed by glucose-6-phosphate 1-dehydrogenase: zwf (IPT68_02580), IPT68_08920, IPT68_31170. Alternatively: beta-D-Glucose 6-phosphate + NAD+ <=> D-Glucono-1,5-lactone 6-phosphate + NADH + H+ (R10907, EC 1.1.1.363). Catalysed by glucose-6-phosphate 1-dehydrogenase: zwf, IPT68_08920, IPT68_31170.
2) D-Glucono-1,5-lactone 6-phosphate => 6-Phospho-D-gluconate. D-Glucono-1,5-lactone 6-phosphate + H2O <=> 6-Phospho-D-gluconate (R02035, EC 3.1.1.31). Catalysed by 6-phosphogluconolactonase: IPT68_32960.
3) 6-Phospho-D-gluconate => D-Ribulose 5-phosphate. 6-Phospho-D-gluconate + NADP+ <=> D-Ribulose 5-phosphate + CO2 + NADPH + H+ (R01528, EC 1.1.1.44). Catalysed by 6-phosphogluconate dehydrogenase: gnd (IPT68_18430), gnd (IPT68_31155), gndA (IPT68_32415). Alternatively: 6-Phospho-D-gluconate + NAD+ <=> D-Ribulose 5-phosphate + CO2 + NADH + H+ (R10221, EC 1.1.1.343). Catalysed by 6-phosphogluconate dehydrogenase: gnd, gndA.
4) D-Ribulose 5-phosphate <=> D-Xylulose 5-phosphate (R01529, EC 5.1.3.1). Catalysed by ribulose-phosphate 3-epimerase: rpe (IPT68_06390).
5) From the product of step 3: D-Ribulose 5-phosphate <=> D-Ribose 5-phosphate. D-Ribose 5-phosphate <=> D-Ribulose 5-phosphate (R01056, EC 5.3.1.6). Catalysed by ribose 5-phosphate isomerase B: IPT68_03390, IPT68_12815.
6) D-Ribose 5-phosphate + D-Xylulose 5-phosphate <=> Sedoheptulose 7-phosphate + D-Glyceraldehyde 3-phosphate. Sedoheptulose 7-phosphate + D-Glyceraldehyde 3-phosphate <=> D-Ribose 5-phosphate + D-Xylulose 5-phosphate (R01641, EC 2.2.1.1). Catalysed by transketolase: IPT68_08910, IPT68_30460, IPT68_31180.
7) Sedoheptulose 7-phosphate + D-Glyceraldehyde 3-phosphate <=> D-Erythrose 4-phosphate + D-Fructose 6-phosphate (R08575, EC 2.2.1.2). Catalysed by transaldolase: tal (IPT68_08915), tal (IPT68_31175).
8) D-Erythrose 4-phosphate + D-Xylulose 5-phosphate <=> D-Fructose 6-phosphate + D-Glyceraldehyde 3-phosphate. D-Fructose 6-phosphate + D-Glyceraldehyde 3-phosphate <=> D-Erythrose 4-phosphate + D-Xylulose 5-phosphate (R01067, EC 2.2.1.1). Catalysed by transketolase: IPT68_08910, IPT68_30460, IPT68_31180.
9) D-Fructose 6-phosphate <=> alpha-D-Glucose 6-phosphate. alpha-D-Glucose 6-phosphate <=> D-Fructose 6-phosphate (R13199, EC 5.3.1.9). Catalysed by glucose-6-phosphate isomerase: pgi (IPT68_08980), pgi (IPT68_31160).
10) alpha-D-Glucose 6-phosphate <=> beta-D-Glucose 6-phosphate (R02739, EC 5.3.1.9). Catalysed by glucose-6-phosphate isomerase: pgi.

[Formaldehyde assimilation, ribulose monophosphate pathway (module M00345, partly present)]
1) D-Ribulose 5-phosphate + Formaldehyde <=> D-arabino-Hex-3-ulose 6-phosphate. Reaction R05338.
2) D-arabino-Hex-3-ulose 6-phosphate <=> D-Fructose 6-phosphate. Reaction R05339.
3) D-Fructose 6-phosphate => D-Fructose 1,6-bisphosphate. ATP + D-Fructose 6-phosphate <=> ADP + D-Fructose 1,6-bisphosphate (R00756, EC 2.7.1.11). Catalysed by ATP-dependent phosphofructokinase / diphosphate-dependent phosphofructokinase: IPT68_01395, IPT68_05210, IPT68_09955, IPT68_25730.
4) D-Fructose 1,6-bisphosphate <=> D-Glyceraldehyde 3-phosphate. D-Fructose 1,6-bisphosphate <=> Glycerone phosphate + D-Glyceraldehyde 3-phosphate (R01068, EC 4.1.2.13). Catalysed by fructose-bisphosphate aldolase, class II: IPT68_04425, fbaA (IPT68_19525); fructose-bisphosphate aldolase, class I: IPT68_01405.

[Further reactions]
2-Dehydro-3-deoxy-6-phospho-D-gluconate <=> D-Glyceraldehyde 3-phosphate + Pyruvate (R05605, EC 4.1.2.14). Catalysed by 2-dehydro-3-deoxyphosphogluconate aldolase / (4S)-4-hydroxy-2-oxoglutarate aldolase: eda (IPT68_11020).
D-Ribose 5-phosphate <=> 5-Phospho-alpha-D-ribose 1-diphosphate. ATP + D-Ribose 5-phosphate <=> AMP + 5-Phospho-alpha-D-ribose 1-diphosphate (R01049, EC 2.7.6.1). Catalysed by ribose-phosphate pyrophosphokinase: IPT68_15180.
2-Dehydro-3-deoxy-D-gluconate => 2-Dehydro-3-deoxy-6-phospho-D-gluconate. ATP + 2-Dehydro-3-deoxy-D-gluconate <=> ADP + 2-Dehydro-3-deoxy-6-phospho-D-gluconate (R01541, EC 2.7.1.45). Catalysed by 2-dehydro-3-deoxygluconokinase: IPT68_23015.
D-Xylulose 5-phosphate => D-Glyceraldehyde 3-phosphate. D-Xylulose 5-phosphate + Orthophosphate <=> Acetyl phosphate + D-Glyceraldehyde 3-phosphate + H2O (R01621, EC 4.1.2.9). Catalysed by xylulose-5-phosphate/fructose-6-phosphate phosphoketolase: IPT68_03835.
D-Fructose 6-phosphate <=> D-Fructose 1,6-bisphosphate. Diphosphate + D-Fructose 6-phosphate <=> Orthophosphate + D-Fructose 1,6-bisphosphate (R00764, EC 2.7.1.90). Catalysed by ATP-dependent phosphofructokinase / diphosphate-dependent phosphofructokinase: IPT68_01395, IPT68_05210, IPT68_09955, IPT68_25730.
D-Fructose 1,6-bisphosphate => D-Fructose 6-phosphate. D-Fructose 1,6-bisphosphate + H2O <=> D-Fructose 6-phosphate + Orthophosphate (R00762, EC 3.1.3.11). Catalysed by fructose-1,6-bisphosphatase II: glpX (IPT68_23265).
alpha-D-Glucose 6-phosphate <=> beta-D-Fructose 6-phosphate (R02740, EC 5.3.1.9). Catalysed by glucose-6-phosphate isomerase: pgi.
D-Gluconic acid => 6-Phospho-D-gluconate. ATP + D-Gluconic acid <=> ADP + 6-Phospho-D-gluconate (R01737, EC 2.7.1.12). Catalysed by gluconokinase: IPT68_02695, IPT68_07495.
D-Ribose <=> D-Ribose 5-phosphate. ATP + D-Ribose <=> ADP + D-Ribose 5-phosphate (R01051, EC 2.7.1.15). Catalysed by ribokinase: IPT68_13350.
2-Deoxy-D-ribose 5-phosphate <=> D-Glyceraldehyde 3-phosphate. 2-Deoxy-D-ribose 5-phosphate <=> D-Glyceraldehyde 3-phosphate + Acetaldehyde (R01066, EC 4.1.2.4). Catalysed by deoxyribose-phosphate aldolase: deoC (IPT68_22660).
Deoxyribose <=> 2-Deoxy-D-ribose 5-phosphate. 2-Deoxy-D-ribose 5-phosphate + ADP <=> Deoxyribose + ATP (R02750, EC 2.7.1.15). Catalysed by ribokinase: IPT68_13350.

[Modules complete in this genome]
Pentose phosphate pathway (Pentose phosphate cycle) (M00004)
PRPP biosynthesis, ribose-5P => PRPP (M00005)
Pentose phosphate pathway, oxidative phase, glucose-6P => ribulose-5P (M00006)
Pentose phosphate pathway, non-oxidative phase, fructose-6P => ribose-5P (M00007)
